Organism: Homo sapiens

Components:
1. PHGDH (D-3-phosphoglycerate dehydrogenase, UniProt O43175)
2. EPN2 (Epsin-2, UniProt O95208)
3. CRTC2 (CREB-regulated transcription coactivator 2, UniProt Q53ET0)
4. CRTC3 (CREB-regulated transcription coactivator 3, UniProt Q6UUV7)
5. EPN3 (Epsin-3, UniProt Q9H201)
6. EPN1 (Epsin-1, UniProt Q9Y6I3)
7. NUMBL (Numb-like protein, UniProt Q9Y6R0)

hu.MAP: huMAP3_09902.1
Evidence: machine learning method evidence used in automatic assertion (ECO:0008004)

Complex: Predicted complex CRTC2-CRTC3-EPN1-EPN2 and others
Complex Portal accession: CPX-14669